A KEGG organism pathway
Organism: Liquorilactobacillus nagelii (Prokaryotes > Bacteria > Bacilli > Liquorilactobacillus)
Genes are placed on KEGG's reference pathway by orthology. The organism may not use every step.

Reaction sequence 1:
1) D-Fructose 6-phosphate => D-Glucosamine 6-phosphate. L-Glutamine + D-Fructose 6-phosphate <=> L-Glutamate + D-Glucosamine 6-phosphate (R00768, EC 2.6.1.16). Catalysed by glutamine---fructose-6-phosphate transaminase (isomerizing): BSQ50_05705.
2) D-Glucosamine 6-phosphate <=> alpha-D-Glucosamine 1-phosphate. alpha-D-Glucosamine 1-phosphate <=> D-Glucosamine 6-phosphate (R02060, EC 5.4.2.10). Catalysed by phosphoglucosamine mutase: BSQ50_07845.
3) alpha-D-Glucosamine 1-phosphate => N-Acetyl-alpha-D-glucosamine 1-phosphate. Acetyl-CoA + alpha-D-Glucosamine 1-phosphate <=> CoA + N-Acetyl-alpha-D-glucosamine 1-phosphate (R05332, EC 2.3.1.157). Catalysed by bifunctional UDP-N-acetylglucosamine pyrophosphorylase / glucosamine-1-phosphate N-acetyltransferase: BSQ50_01795.
4) N-Acetyl-alpha-D-glucosamine 1-phosphate => UDP-N-acetyl-alpha-D-glucosamine. UTP + N-Acetyl-alpha-D-glucosamine 1-phosphate <=> Diphosphate + UDP-N-acetyl-alpha-D-glucosamine (R00416, EC 2.7.7.23). Catalysed by bifunctional UDP-N-acetylglucosamine pyrophosphorylase / glucosamine-1-phosphate N-acetyltransferase: BSQ50_01795.
5) UDP-N-acetyl-alpha-D-glucosamine => UDP-N-acetyl-3-(1-carboxyvinyl)-D-glucosamine. Phosphoenolpyruvate + UDP-N-acetyl-alpha-D-glucosamine <=> UDP-N-acetyl-3-(1-carboxyvinyl)-D-glucosamine + Orthophosphate (R00660, EC 2.5.1.7). Catalysed by UDP-N-acetylglucosamine 1-carboxyvinyltransferase: BSQ50_01875, BSQ50_03880.
6) UDP-N-acetyl-3-(1-carboxyvinyl)-D-glucosamine => UDP-N-acetylmuramate. UDP-N-acetylmuramate + NAD+ <=> UDP-N-acetyl-3-(1-carboxyvinyl)-D-glucosamine + NADH + H+ (R03191, EC 1.3.1.98). Catalysed by UDP-N-acetylmuramate dehydrogenase: BSQ50_07870. Alternatively: UDP-N-acetylmuramate + NADP+ <=> UDP-N-acetyl-3-(1-carboxyvinyl)-D-glucosamine + NADPH + H+ (R03192, EC 1.3.1.98). Catalysed by UDP-N-acetylmuramate dehydrogenase: BSQ50_07870.

Reaction sequence 2:
1) alpha-D-Glucose => alpha-D-Glucose 6-phosphate. ATP + alpha-D-Glucose <=> ADP + alpha-D-Glucose 6-phosphate (R01786, EC 2.7.1.2). Catalysed by glucokinase: BSQ50_07330.
2) alpha-D-Glucose 6-phosphate <=> D-Glucose 1-phosphate. D-Glucose 1-phosphate <=> alpha-D-Glucose 6-phosphate (R00959, EC 5.4.2.2). Catalysed by phosphoglucomutase: BSQ50_02555.
3) D-Glucose 1-phosphate <=> UDP-glucose. UTP + D-Glucose 1-phosphate <=> Diphosphate + UDP-glucose (R00289, EC 2.7.7.9). Catalysed by UTP--glucose-1-phosphate uridylyltransferase: BSQ50_08075.

Reaction sequence 3:
1) alpha-D-Galactose => alpha-D-Galactose 1-phosphate. ATP + alpha-D-Galactose <=> ADP + alpha-D-Galactose 1-phosphate (R01092, EC 2.7.1.6). Catalysed by galactokinase: BSQ50_09260.
2) alpha-D-Galactose 1-phosphate <=> UDP-alpha-D-galactose. UDP-glucose + alpha-D-Galactose 1-phosphate <=> D-Glucose 1-phosphate + UDP-alpha-D-galactose (R00955, EC 2.7.7.12). Catalysed by UDPglucose--hexose-1-phosphate uridylyltransferase: BSQ50_09255.

Reaction sequence 4:
1) UDP-glucose <=> UDP-alpha-D-galactose (R00291, EC 5.1.3.2). Catalysed by UDP-glucose 4-epimerase: BSQ50_09245.
2) UDP-alpha-D-galactose <=> UDP-alpha-D-galactofuranose (R00505, EC 5.4.99.9). Catalysed by UDP-galactopyranose mutase: BSQ50_00355.

Further reactions:
- UDP-glucose => UDP-glucuronate. UDP-glucose + H2O + 2 NAD+ <=> UDP-glucuronate + 2 NADH + 2 H+ (R00286, EC 1.1.1.22). Catalysed by UDPglucose 6-dehydrogenase: BSQ50_00350.
- D-Fructose 6-phosphate <=> D-Mannose 6-phosphate. D-Mannose 6-phosphate <=> D-Fructose 6-phosphate (R00772, EC 5.3.1.8). Catalysed by mannose-6-phosphate isomerase: BSQ50_02345, BSQ50_04910, BSQ50_08145.
- D-Glucosamine 6-phosphate => D-Fructose 6-phosphate. D-Glucosamine 6-phosphate + H2O <=> D-Fructose 6-phosphate + Ammonia (R00765, EC 3.5.99.6). Catalysed by glucosamine-6-phosphate deaminase: BSQ50_01820.
- UDP-N-acetyl-alpha-D-glucosamine <=> UDP-N-acetyl-D-mannosamine (R00420, EC 5.1.3.14). Catalysed by UDP-N-acetylglucosamine 2-epimerase (non-hydrolysing): BSQ50_01650.
- N-Acetyl-D-glucosamine 6-phosphate => D-Glucosamine 6-phosphate. N-Acetyl-D-glucosamine 6-phosphate + H2O <=> D-Glucosamine 6-phosphate + Acetate (R02059, EC 3.5.1.25). Catalysed by N-acetylglucosamine-6-phosphate deacetylase: BSQ50_02060.
- N-Acetyl-D-glucosamine => N-Acetyl-D-glucosamine 6-phosphate. Protein N(pi)-phospho-L-histidine + N-Acetyl-D-glucosamine <=> Protein histidine + N-Acetyl-D-glucosamine 6-phosphate (R05199, EC 2.7.1.193). Catalysed by sugar PTS system EIIA component: BSQ50_09755.
- N-Acetylmuramic acid 6-phosphate <=> N-Acetyl-D-glucosamine 6-phosphate. (R)-Lactate + N-Acetyl-D-glucosamine 6-phosphate <=> N-Acetylmuramic acid 6-phosphate + H2O (R08555, EC 4.2.1.126). Catalysed by N-acetylmuramic acid 6-phosphate etherase: BSQ50_05135.
- N-Acetylmuramate => N-Acetylmuramic acid 6-phosphate. N-Acetylmuramate + Protein N(pi)-phospho-L-histidine <=> N-Acetylmuramic acid 6-phosphate + Protein histidine (R08559, EC 2.7.1.192). Catalysed by sugar PTS system EIIA component: BSQ50_09755.
- alpha-D-Glucose 6-phosphate <=> beta-D-Fructose 6-phosphate (R02740, EC 5.3.1.9). Catalysed by glucose-6-phosphate isomerase: pgi (BSQ50_08580).
- alpha-D-Glucose 6-phosphate <=> D-Fructose 6-phosphate (R13199, EC 5.3.1.9). Catalysed by glucose-6-phosphate isomerase: pgi.
- D-Glucose 1-phosphate <=> ADP-glucose. ATP + D-Glucose 1-phosphate <=> Diphosphate + ADP-glucose (R00948, EC 2.7.7.27). Catalysed by glucose-1-phosphate adenylyltransferase: BSQ50_01015, BSQ50_01020.
- D-Glucose 1-phosphate => dTDP-glucose. dTTP + D-Glucose 1-phosphate <=> Diphosphate + dTDP-glucose (R02328, EC 2.7.7.24). Catalysed by glucose-1-phosphate thymidylyltransferase: BSQ50_00360, BSQ50_04760.
- UDP-L-arabinose <=> UDP-L-arabinofuranose (R09009, EC 5.4.99.9). Catalysed by UDP-galactopyranose mutase: BSQ50_00355.
- D-Mannose => D-Mannose 6-phosphate. Protein N(pi)-phospho-L-histidine + D-Mannose <=> Protein histidine + D-Mannose 6-phosphate (R02630, EC 2.7.1.191). Catalysed by mannose PTS system EIIA component: BSQ50_05240; mannose PTS system EIIAB component: BSQ50_11295, BSQ50_11300; mannose PTS system EIIC component: BSQ50_05230, BSQ50_11290; mannose PTS system EIID component: BSQ50_05235, BSQ50_11285.
- D-Fructose => D-Fructose 6-phosphate. ATP + D-Fructose <=> ADP + D-Fructose 6-phosphate (R00760, EC 2.7.1.4). Catalysed by fructokinase: BSQ50_02340, BSQ50_03370.
- D-Glucose => alpha-D-Glucose 6-phosphate. Protein N(pi)-phospho-L-histidine + D-Glucose <=> Protein histidine + alpha-D-Glucose 6-phosphate (R02738, EC 2.7.1.199). Catalysed by sugar PTS system EIIA component: BSQ50_09755.
- N-Acetyl-D-galactosamine => N-Acetyl-D-galactosamine 6-phosphate. N-Acetyl-D-galactosamine + Protein N(pi)-phospho-L-histidine <=> N-Acetyl-D-galactosamine 6-phosphate + Protein histidine (R08366, EC 2.7.1.-). Catalysed by N-acetylgalactosamine PTS system EIIA component: BSQ50_05045, BSQ50_10005.
- D-Galactosamine => D-Galactosamine 6-phosphate. D-Galactosamine + Protein N(pi)-phospho-L-histidine <=> D-Galactosamine 6-phosphate + Protein histidine (R08367, EC 2.7.1.-). Catalysed by N-acetylgalactosamine PTS system EIIA component: BSQ50_05045, BSQ50_10005; galactosamine PTS system EIIB component: BSQ50_05030; galactosamine PTS system EIIC component: BSQ50_05035; galactosamine PTS system EIID component: BSQ50_05040.

This pathway is Amino sugar and nucleotide sugar metabolism - Liquorilactobacillus nagelii.
KEGG pathway lng00520
Class: Metabolism > Glycan biosynthesis and metabolism

Modules complete in this genome:
- UDP-Glc biosynthesis, Glc => UDP-Glc (M00549)
- UDP-Gal biosynthesis, Gal => UDP-Gal (M00554)
- UDP-GlcNAc biosynthesis, prokaryotes, Fru-6P => UDP-GlcNAc (M00909)
- UDP-MurNAc biosynthesis, Fru-6P => UDP-MurNAc (M00995)
- UDP-Galf biosynthesis, UDP-Glc => UDP-Galf (M01004)
